One subsystem of AGORA2 Lactobacillus salivarius ERR2221323, a genome-scale metabolic model of Lactobacillus salivarius ERR2221323, version 2.01: 128 reactions and 79 genes.
Reactions are grouped by the subsystem they have in other AGORA2 strains.

reaction | equation | compartment | EC | gene rule | PMID
meso-2,6-Diaminoheptanedioate transport via proton symport, reversible | meso-2,6-Diaminoheptanedioate [extracellular] + H+ [extracellular] <-> meso-2,6-Diaminoheptanedioate [cytoplasm] + H+ [cytoplasm] | several | - | - | -
2-Demethylmenaquinone 8 uptake via ABC transporter | 2-Demethylmenaquinone 8 [extracellular] + ATP [cytoplasm] + H2O [cytoplasm] -> 2-Demethylmenaquinone 8 [cytoplasm] + ADP [cytoplasm] + H+ [cytoplasm] + phosphate [cytoplasm] | several | - | - | -
4-aminobenzoic acid transport via proton symport | 4-Aminobenzoate [extracellular] + H+ [extracellular] -> 4-Aminobenzoate [cytoplasm] + H+ [cytoplasm] | several | - | - | -
Transport of 4-Aminobutyrate  via Proton Symport, Reversible | 4-Aminobutanoate [extracellular] + H+ [extracellular] <-> 4-Aminobutanoate [cytoplasm] + H+ [cytoplasm] | several | - | - | -
Acetaldehyde Reversible Transport | Acetaldehyde [extracellular] <-> Acetaldehyde [cytoplasm] | several | - | - | -
N-Acetyl-D-glucosamine transport via PEP:Pyr PTS | N-acetyl-D-glucosamine [extracellular] + Phosphoenolpyruvate [cytoplasm] -> N-acetyl-D-glucosamine 6-phosphate(2-) [cytoplasm] + Pyruvate [cytoplasm] | several | 2.7.1.69 | unknown genes and ERR2221323.contigs.RAST.CDS.338 | -
acetate transporter | Acetate [extracellular] <-> Acetate [cytoplasm] | several | - | - | -
Adenosylcobalamin transport via ABC system | Adenosylcobalamin [extracellular] + ATP [cytoplasm] + H2O [cytoplasm] -> Adenosylcobalamin [cytoplasm] + ADP [cytoplasm] + H+ [cytoplasm] + phosphate [cytoplasm] | several | - | - | -
Transport of S-adenosyl-L-homocysteine, secretion | S-Adenosyl-L-homocysteine [cytoplasm] -> S-Adenosyl-L-homocysteine [extracellular] | several | - | - | -
2-oxoglutarate reversible transport via symport | 2-Oxoglutarate [extracellular] + H+ [extracellular] <-> 2-Oxoglutarate [cytoplasm] + H+ [cytoplasm] | several | - | ERR2221323.contigs.RAST.CDS.189 | -
L-alanyl-L-aspartate transport via ABC system | L-alanyl-L-aspartate [extracellular] + ATP [cytoplasm] + H2O [cytoplasm] -> ADP [cytoplasm] + L-alanyl-L-aspartate [cytoplasm] + H+ [cytoplasm] + phosphate [cytoplasm] | several | - | ERR2221323.contigs.RAST.CDS.1670 or ERR2221323.contigs.RAST.CDS.1672 or ERR2221323.contigs.RAST.CDS.1671 or ERR2221323.contigs.RAST.CDS.1674 or ERR2221323.contigs.RAST.CDS.304 or ERR2221323.contigs.RAST.CDS.1696 | -
L-alanyl-L-glutamine transport via ABC system | L-alanyl-L-glutamine [extracellular] + ATP [cytoplasm] + H2O [cytoplasm] -> ADP [cytoplasm] + L-alanyl-L-glutamine [cytoplasm] + H+ [cytoplasm] + phosphate [cytoplasm] | several | - | ERR2221323.contigs.RAST.CDS.1670 or ERR2221323.contigs.RAST.CDS.1672 or ERR2221323.contigs.RAST.CDS.1671 or ERR2221323.contigs.RAST.CDS.304 or ERR2221323.contigs.RAST.CDS.1674 or ERR2221323.contigs.RAST.CDS.1696 | -
L-alanyl-L-glutamate transport via ABC system | L-alanyl-L-glutamate [extracellular] + ATP [cytoplasm] + H2O [cytoplasm] -> ADP [cytoplasm] + L-alanyl-L-glutamate [cytoplasm] + H+ [cytoplasm] + phosphate [cytoplasm] | several | - | ERR2221323.contigs.RAST.CDS.1670 or ERR2221323.contigs.RAST.CDS.1672 or ERR2221323.contigs.RAST.CDS.1671 or ERR2221323.contigs.RAST.CDS.304 or ERR2221323.contigs.RAST.CDS.1674 or ERR2221323.contigs.RAST.CDS.1696 | -
L-alanylglycine transport via ABC system | L-alanylglycine [extracellular] + ATP [cytoplasm] + H2O [cytoplasm] -> ADP [cytoplasm] + L-alanylglycine [cytoplasm] + H+ [cytoplasm] + phosphate [cytoplasm] | several | - | ERR2221323.contigs.RAST.CDS.1670 or ERR2221323.contigs.RAST.CDS.1672 or ERR2221323.contigs.RAST.CDS.1671 or ERR2221323.contigs.RAST.CDS.1696 or ERR2221323.contigs.RAST.CDS.1674 or ERR2221323.contigs.RAST.CDS.304 | -
L-alanyl-L-histidine transport via ABC system | L-alanyl-L-histidine [extracellular] + ATP [cytoplasm] + H2O [cytoplasm] -> ADP [cytoplasm] + L-alanyl-L-histidine [cytoplasm] + H+ [cytoplasm] + phosphate [cytoplasm] | several | - | ERR2221323.contigs.RAST.CDS.1670 or ERR2221323.contigs.RAST.CDS.1672 or ERR2221323.contigs.RAST.CDS.1671 or ERR2221323.contigs.RAST.CDS.1674 or ERR2221323.contigs.RAST.CDS.304 or ERR2221323.contigs.RAST.CDS.1696 | -
L-alanyl-L-leucine transport via ABC system | L-alanyl-L-leucine [extracellular] + ATP [cytoplasm] + H2O [cytoplasm] -> ADP [cytoplasm] + L-alanyl-L-leucine [cytoplasm] + H+ [cytoplasm] + phosphate [cytoplasm] | several | - | ERR2221323.contigs.RAST.CDS.1670 or ERR2221323.contigs.RAST.CDS.1672 or ERR2221323.contigs.RAST.CDS.1671 or ERR2221323.contigs.RAST.CDS.1696 or ERR2221323.contigs.RAST.CDS.304 or ERR2221323.contigs.RAST.CDS.1674 | -
L-alanyl-L-threonine transport via ABC system | L-alanyl-L-threonine [extracellular] + ATP [cytoplasm] + H2O [cytoplasm] -> ADP [cytoplasm] + L-alanyl-L-threonine [cytoplasm] + H+ [cytoplasm] + phosphate [cytoplasm] | several | - | ERR2221323.contigs.RAST.CDS.1670 or ERR2221323.contigs.RAST.CDS.1672 or ERR2221323.contigs.RAST.CDS.1671 or ERR2221323.contigs.RAST.CDS.304 or ERR2221323.contigs.RAST.CDS.1674 or ERR2221323.contigs.RAST.CDS.1696 | -
L-Alanine Reversible Transport via Proton Symport | L-alanine [extracellular] + H+ [extracellular] <-> L-alanine [cytoplasm] + H+ [cytoplasm] | several | - | - | -
arbutin transport via PEP:Pyr PTS | Arbutin [extracellular] + Phosphoenolpyruvate [cytoplasm] -> Arbutin 6-phosphate [cytoplasm] + Pyruvate [cytoplasm] | several | - | ERR2221323.contigs.RAST.CDS.338 and (ERR2221323.contigs.RAST.CDS.592 or ERR2221323.contigs.RAST.CDS.595 or ERR2221323.contigs.RAST.CDS.594) and (ERR2221323.contigs.RAST.CDS.595 or ERR2221323.contigs.RAST.CDS.592 or ERR2221323.contigs.RAST.CDS.594) and (ERR2221323.contigs.RAST.CDS.594 or ERR2221323.contigs.RAST.CDS.592 or ERR2221323.contigs.RAST.CDS.595) and unknown gene | -
L arginine transport in via proton symport | L-arginine [extracellular] + H+ [extracellular] -> L-arginine [cytoplasm] + H+ [cytoplasm] | several | - | - | -
L-asparagine reversible transport via proton symport | L-asparagine [extracellular] + H+ [extracellular] <-> L-asparagine [cytoplasm] + H+ [cytoplasm] | several | - | - | -
L-aspartate reversible transport via proton symport | L-aspartate [extracellular] + H+ [extracellular] <-> L-aspartate [cytoplasm] + H+ [cytoplasm] | several | - | - | -
Biotin transport via ABC system | ATP [cytoplasm] + Biotin [extracellular] + H2O [cytoplasm] -> ADP [cytoplasm] + Biotin [cytoplasm] + H+ [cytoplasm] + phosphate [cytoplasm] | several | - | ERR2221323.contigs.RAST.CDS.804 | -
Benzamide transport via proton symport | Benzamide [extracellular] + H+ [extracellular] <-> Benzamide [cytoplasm] + H+ [cytoplasm] | several | - | - | -
beta-glucuronidase reaction product export Benzoate | benzoate [cytoplasm] -> benzoate [extracellular] | several | - | - | -
Calcium transport via proton antiport, irreversible | calcium(2+) [extracellular] + H+ [cytoplasm] -> calcium(2+) [cytoplasm] + H+ [extracellular] | several | - | - | -
cadmium transport out via ABC system | ATP [cytoplasm] + Cadmium [cytoplasm] + H2O [cytoplasm] -> ADP [cytoplasm] + Cadmium [extracellular] + H+ [cytoplasm] + phosphate [cytoplasm] | several | 3.6.3.3, 3.6.3.46 | ERR2221323.contigs.RAST.CDS.136 or ERR2221323.contigs.RAST.CDS.1633 | -
cellobiose transport via PEPPyr PTS | cellobiose [extracellular] + Phosphoenolpyruvate [cytoplasm] -> 6-Phospho-beta-D-glucosyl-(1,4)-D-glucose [cytoplasm] + Pyruvate [cytoplasm] | several | - | ERR2221323.contigs.RAST.CDS.1949 and unknown gene | -
L-cysteinylglycine transport via ABC system | ATP [cytoplasm] + L-cysteinylglycine [extracellular] + H2O [cytoplasm] -> ADP [cytoplasm] + L-cysteinylglycine [cytoplasm] + H+ [cytoplasm] + phosphate [cytoplasm] | several | - | ERR2221323.contigs.RAST.CDS.1670 or ERR2221323.contigs.RAST.CDS.1672 or ERR2221323.contigs.RAST.CDS.1671 or ERR2221323.contigs.RAST.CDS.1674 or ERR2221323.contigs.RAST.CDS.304 or ERR2221323.contigs.RAST.CDS.1696 | -
CO2 Transporter via Diffusion | CO2 [extracellular] <-> CO2 [cytoplasm] | several | - | - | -
cobalt transport in/out via permease (no H+) | Co2+ [cytoplasm] <-> Co2+ [extracellular] | several | - | ERR2221323.contigs.RAST.CDS.1887 | -
L-cysteine reversible transport via proton symport | L-cysteine [extracellular] + H+ [extracellular] <-> L-cysteine [cytoplasm] + H+ [cytoplasm] | several | - | - | -
D-Alanine Transport via Proton Symport | D-alanine [extracellular] + H+ [extracellular] <-> D-alanine [cytoplasm] + H+ [cytoplasm] | several | - | ERR2221323.contigs.RAST.CDS.1323 or ERR2221323.contigs.RAST.CDS.550 or (unknown gene and (ERR2221323.contigs.RAST.CDS.550 or ERR2221323.contigs.RAST.CDS.1323)) | -
d_Serine transport via proton symport | H+ [extracellular] + D-serine [extracellular] <-> H+ [cytoplasm] + D-serine [cytoplasm] | several | - | ERR2221323.contigs.RAST.CDS.1323 or ERR2221323.contigs.RAST.CDS.550 | -
D-Lactate Transport via Proton Symport | H+ [extracellular] + D-lactate [extracellular] <-> H+ [cytoplasm] + D-lactate [cytoplasm] | several | - | - | -
ethanol reversible transport via proton symport | Ethanol [extracellular] + H+ [extracellular] <-> Ethanol [cytoplasm] + H+ [cytoplasm] | several | - | - | -
iron (II) transport via ABC system | ATP [cytoplasm] + Fe2+ [extracellular] + H2O [cytoplasm] -> ADP [cytoplasm] + Fe2+ [cytoplasm] + H+ [cytoplasm] + phosphate [cytoplasm] | several | - | - | -
iron (III) transport via ABC system | ATP [cytoplasm] + Fe3+ [extracellular] + H2O [cytoplasm] -> ADP [cytoplasm] + Fe3+ [cytoplasm] + H+ [cytoplasm] + phosphate [cytoplasm] | several | 3.6.3.30 | - | -
Folate Transport via Proton Symport | Folate [extracellular] + H+ [extracellular] <-> Folate [cytoplasm] + H+ [cytoplasm] | several | - | - | -
formate transport via diffusion | Formate [extracellular] <-> Formate [cytoplasm] | several | - | - | -
D-fructose transport via PEP:Pyr PTS | D-Fructose [extracellular] + Phosphoenolpyruvate [cytoplasm] -> D-Fructose 1-phosphate [cytoplasm] + Pyruvate [cytoplasm] | several | - | ERR2221323.contigs.RAST.CDS.132 and ERR2221323.contigs.RAST.CDS.338 and ERR2221323.contigs.RAST.CDS.132 and ERR2221323.contigs.RAST.CDS.132 and unknown gene | -
Transport of D-Fructose via Uniport | D-Fructose [extracellular] <-> D-Fructose [cytoplasm] | several | - | - | -
Galactitol transport via PEP:Pyr PTS | galactitol [extracellular] + Phosphoenolpyruvate [cytoplasm] -> Galactitol 1-phosphate [cytoplasm] + Pyruvate [cytoplasm] | several | - | unknown gene and (ERR2221323.contigs.RAST.CDS.1820 or ERR2221323.contigs.RAST.CDS.935 or ERR2221323.contigs.RAST.CDS.234) and (ERR2221323.contigs.RAST.CDS.236 or ERR2221323.contigs.RAST.CDS.933) and ERR2221323.contigs.RAST.CDS.338 and ERR2221323.contigs.RAST.CDS.235 | -
D-galactose transport via ABC system | ATP [cytoplasm] + D-Galactose [extracellular] + H2O [cytoplasm] -> ADP [cytoplasm] + D-Galactose [cytoplasm] + H+ [cytoplasm] + phosphate [cytoplasm] | several | 3.6.3.17 | - | -
D-glucosamine transport via PEP:Pyr PTS | D-Glucosamine [extracellular] + Phosphoenolpyruvate [cytoplasm] -> D-Glucosamine 6-phosphate [cytoplasm] + Pyruvate [cytoplasm] | several | - | ERR2221323.contigs.RAST.CDS.338 and unknown gene | -
D-glucose transport via ABC system | ATP [cytoplasm] + D-glucose [extracellular] + H2O [cytoplasm] -> ADP [cytoplasm] + D-glucose [cytoplasm] + H+ [cytoplasm] + phosphate [cytoplasm] | several | 3.6.3.17 | - | -
D-glucose transport via PEP:Pyr PTS | D-glucose [extracellular] + Phosphoenolpyruvate [cytoplasm] -> D-Glucose 6-phosphate [cytoplasm] + Pyruvate [cytoplasm] | several | - | unknown genes and ERR2221323.contigs.RAST.CDS.338 and unknown gene | -
L-glutamine transport via ABC system | ATP [cytoplasm] + L-glutamine [extracellular] + H2O [cytoplasm] -> ADP [cytoplasm] + L-glutamine [cytoplasm] + H+ [cytoplasm] + phosphate [cytoplasm] | several | 3.6.3.21 | ERR2221323.contigs.RAST.CDS.1071 and (ERR2221323.contigs.RAST.CDS.658 or ERR2221323.contigs.RAST.CDS.1183) and unknown gene | -
L-glutamate transport via proton symport, reversible | L-glutamate [extracellular] + H+ [extracellular] <-> L-glutamate [cytoplasm] + H+ [cytoplasm] | several | - | ERR2221323.contigs.RAST.CDS.1488 | -
Glycyl-L-asparagine transport via ABC system | ATP [cytoplasm] + Glycyl-L-asparagine [extracellular] + H2O [cytoplasm] -> ADP [cytoplasm] + Glycyl-L-asparagine [cytoplasm] + H+ [cytoplasm] + phosphate [cytoplasm] | several | - | ERR2221323.contigs.RAST.CDS.1670 or ERR2221323.contigs.RAST.CDS.1672 or ERR2221323.contigs.RAST.CDS.1671 or ERR2221323.contigs.RAST.CDS.1696 or ERR2221323.contigs.RAST.CDS.1674 or ERR2221323.contigs.RAST.CDS.304 | -
Glycyl-L-aspartate transport via ABC system | ATP [cytoplasm] + Glycyl-L-aspartate [extracellular] + H2O [cytoplasm] -> ADP [cytoplasm] + Glycyl-L-aspartate [cytoplasm] + H+ [cytoplasm] + phosphate [cytoplasm] | several | - | ERR2221323.contigs.RAST.CDS.1670 or ERR2221323.contigs.RAST.CDS.1672 or ERR2221323.contigs.RAST.CDS.1671 or ERR2221323.contigs.RAST.CDS.1674 or ERR2221323.contigs.RAST.CDS.304 or ERR2221323.contigs.RAST.CDS.1696 | -
glycerol-3-phosphate transport in via proton symport irreversible | Glycerol 3-phosphate [extracellular] + H+ [extracellular] -> Glycerol 3-phosphate [cytoplasm] + H+ [cytoplasm] | several | - | ERR2221323.contigs.RAST.CDS.673 | -
Gly-Cys ABC transporter | ATP [cytoplasm] + Gly-Cys [extracellular] + H2O [cytoplasm] -> ADP [cytoplasm] + Gly-Cys [cytoplasm] + H+ [cytoplasm] + phosphate [cytoplasm] | several | - | ERR2221323.contigs.RAST.CDS.1670 or ERR2221323.contigs.RAST.CDS.1672 or ERR2221323.contigs.RAST.CDS.1671 or ERR2221323.contigs.RAST.CDS.304 or ERR2221323.contigs.RAST.CDS.1674 or ERR2221323.contigs.RAST.CDS.1696 | -
Glycerol Transport via Channel | Glycerol [cytoplasm] <-> Glycerol [extracellular] | several | - | ERR2221323.contigs.RAST.CDS.1296 or ERR2221323.contigs.RAST.CDS.769 or ERR2221323.contigs.RAST.CDS.1623 | -
Glycyl-L-glutamine transport via ABC system | ATP [cytoplasm] + Glycyl-L-glutamine [extracellular] + H2O [cytoplasm] -> ADP [cytoplasm] + Glycyl-L-glutamine [cytoplasm] + H+ [cytoplasm] + phosphate [cytoplasm] | several | - | ERR2221323.contigs.RAST.CDS.1670 or ERR2221323.contigs.RAST.CDS.1672 or ERR2221323.contigs.RAST.CDS.1671 or ERR2221323.contigs.RAST.CDS.304 or ERR2221323.contigs.RAST.CDS.1674 or ERR2221323.contigs.RAST.CDS.1696 | -
Glycyl-L-glutamate transport via ABC system | ATP [cytoplasm] + Glycyl-L-glutamate [extracellular] + H2O [cytoplasm] -> ADP [cytoplasm] + Glycyl-L-glutamate [cytoplasm] + H+ [cytoplasm] + phosphate [cytoplasm] | several | - | ERR2221323.contigs.RAST.CDS.1670 or ERR2221323.contigs.RAST.CDS.1672 or ERR2221323.contigs.RAST.CDS.1671 or ERR2221323.contigs.RAST.CDS.1674 or ERR2221323.contigs.RAST.CDS.304 or ERR2221323.contigs.RAST.CDS.1696 | -
Transport of Glycylleucine by the Apical Pept1 Amino Acid Transporters | Glycylleucine [extracellular] + H+ [extracellular] -> Glycylleucine [cytoplasm] + H+ [cytoplasm] | several | - | ERR2221323.contigs.RAST.CDS.1670 or ERR2221323.contigs.RAST.CDS.1672 or ERR2221323.contigs.RAST.CDS.1671 or ERR2221323.contigs.RAST.CDS.1674 or ERR2221323.contigs.RAST.CDS.304 or ERR2221323.contigs.RAST.CDS.1696 | -
Glycyl-L-methionine transport via ABC system | ATP [cytoplasm] + Glycyl-L-methionine [extracellular] + H2O [cytoplasm] -> ADP [cytoplasm] + Glycyl-L-methionine [cytoplasm] + H+ [cytoplasm] + phosphate [cytoplasm] | several | - | ERR2221323.contigs.RAST.CDS.1670 or ERR2221323.contigs.RAST.CDS.1672 or ERR2221323.contigs.RAST.CDS.1671 or ERR2221323.contigs.RAST.CDS.1674 or ERR2221323.contigs.RAST.CDS.304 or ERR2221323.contigs.RAST.CDS.1696 | -
Glycyl-L-phenylalanine transport via ABC system | ATP [cytoplasm] + Glycylphenylalanine [extracellular] + H2O [cytoplasm] -> ADP [cytoplasm] + Glycylphenylalanine [cytoplasm] + H+ [cytoplasm] + phosphate [cytoplasm] | several | - | ERR2221323.contigs.RAST.CDS.1670 or ERR2221323.contigs.RAST.CDS.1672 or ERR2221323.contigs.RAST.CDS.1671 or ERR2221323.contigs.RAST.CDS.1674 or ERR2221323.contigs.RAST.CDS.304 or ERR2221323.contigs.RAST.CDS.1696 | -
Glycyl-L-proline transport via ABC system | ATP [cytoplasm] + Glycylproline [extracellular] + H2O [cytoplasm] -> ADP [cytoplasm] + Glycylproline [cytoplasm] + H+ [cytoplasm] + phosphate [cytoplasm] | several | - | ERR2221323.contigs.RAST.CDS.1670 or ERR2221323.contigs.RAST.CDS.1672 or ERR2221323.contigs.RAST.CDS.1671 or ERR2221323.contigs.RAST.CDS.304 or ERR2221323.contigs.RAST.CDS.1674 or ERR2221323.contigs.RAST.CDS.1696 | -
Glycyl-L-tyrosine transport via ABC system | ATP [cytoplasm] + Glycyl-L-tyrosine [extracellular] + H2O [cytoplasm] -> ADP [cytoplasm] + Glycyl-L-tyrosine [cytoplasm] + H+ [cytoplasm] + phosphate [cytoplasm] | several | - | ERR2221323.contigs.RAST.CDS.1670 or ERR2221323.contigs.RAST.CDS.1672 or ERR2221323.contigs.RAST.CDS.1671 or ERR2221323.contigs.RAST.CDS.1696 or ERR2221323.contigs.RAST.CDS.304 or ERR2221323.contigs.RAST.CDS.1674 | -
Glycine Reversible Transport via Proton Symport | Glycine [extracellular] + H+ [extracellular] <-> Glycine [cytoplasm] + H+ [cytoplasm] | several | - | ERR2221323.contigs.RAST.CDS.1323 or ERR2221323.contigs.RAST.CDS.550 | -
H2O Transport via Diffusion | H2O [extracellular] <-> H2O [cytoplasm] | several | - | - | -
Heme transport via ABC system | ATP [cytoplasm] + H2O [cytoplasm] + Protoheme [extracellular] -> ADP [cytoplasm] + H+ [cytoplasm] + Protoheme [cytoplasm] + phosphate [cytoplasm] | several | 3.6.3.41 | - | -
Mercury (Hg+2) ABC transporter | ATP [cytoplasm] + H2O [cytoplasm] + Hg2+ [cytoplasm] -> ADP [cytoplasm] + H+ [cytoplasm] + Hg2+ [extracellular] + phosphate [cytoplasm] | several | - | ERR2221323.contigs.RAST.CDS.136 or ERR2221323.contigs.RAST.CDS.1633 | -
L-histidine reversible transport via proton symport | H+ [extracellular] + L-histidine [extracellular] <-> H+ [cytoplasm] + L-histidine [cytoplasm] | several | - | - | -
Hypoxanthine Transport | Hypoxanthine [extracellular] <-> Hypoxanthine [cytoplasm] | several | - | ERR2221323.contigs.RAST.CDS.422 | -
L-isoleucine reversible transport via proton symport | H+ [extracellular] + L-isoleucine [extracellular] <-> H+ [cytoplasm] + L-isoleucine [cytoplasm] | several | - | ERR2221323.contigs.RAST.CDS.1629 | -
lactose transport via ABC system (import) | ATP [cytoplasm] + H2O [cytoplasm] + Lactose [extracellular] -> ADP [cytoplasm] + H+ [cytoplasm] + Lactose [cytoplasm] + phosphate [cytoplasm] | several | - | - | -
L-leucine reversible transport via proton symport | H+ [extracellular] + L-leucine [extracellular] <-> H+ [cytoplasm] + L-leucine [cytoplasm] | several | - | ERR2221323.contigs.RAST.CDS.1629 | -
L-lysine reversible transport via proton symport | H+ [extracellular] + L-lysine [extracellular] <-> H+ [cytoplasm] + L-lysine [cytoplasm] | several | - | ERR2221323.contigs.RAST.CDS.155 | -
L-Lactate Reversible Transport via Proton Symport | H+ [extracellular] + L-lactate [extracellular] <-> H+ [cytoplasm] + L-lactate [cytoplasm] | several | - | - | -
na1[c]/malate symporter | L-malate [extracellular] + Sodium [extracellular] <-> L-malate [cytoplasm] + Sodium [cytoplasm] | several | - | ERR2221323.contigs.RAST.CDS.189 | -
L-malate reversible transport via proton symport | H+ [extracellular] + L-malate [extracellular] <-> H+ [cytoplasm] + L-malate [cytoplasm] | several | - | ERR2221323.contigs.RAST.CDS.189 | -
maltose transport via ABC system | ATP [cytoplasm] + H2O [cytoplasm] + Maltose [extracellular] -> ADP [cytoplasm] + H+ [cytoplasm] + Maltose [cytoplasm] + phosphate [cytoplasm] | several | 3.6.3.19 | - | -
maltose transport via PEP:Pyr PTS | Maltose [extracellular] + Phosphoenolpyruvate [cytoplasm] -> Maltose 6-phosphate [cytoplasm] + Pyruvate [cytoplasm] | several | - | ERR2221323.contigs.RAST.CDS.338 and unknown genes | -
mannotriose transport via ABC transporter | ATP [cytoplasm] + H2O [cytoplasm] + mannotriose (beta-1,4) [extracellular] -> ADP [cytoplasm] + H+ [cytoplasm] + mannotriose (beta-1,4) [cytoplasm] + phosphate [cytoplasm] | several | - | - | -
D-mannose transport via PEP:Pyr PTS | D-Mannose [extracellular] + Phosphoenolpyruvate [cytoplasm] -> D-Mannose 6-phosphate [cytoplasm] + Pyruvate [cytoplasm] | several | - | ERR2221323.contigs.RAST.CDS.787 or ERR2221323.contigs.RAST.CDS.1754 or (unknown gene and (ERR2221323.contigs.RAST.CDS.1753 or ERR2221323.contigs.RAST.CDS.788) and (ERR2221323.contigs.RAST.CDS.789 or ERR2221323.contigs.RAST.CDS.1752) and (ERR2221323.contigs.RAST.CDS.1690 or ERR2221323.contigs.RAST.CDS.789 or ERR2221323.contigs.RAST.CDS.1752) and ERR2221323.contigs.RAST.CDS.338) | -
melibiose transport via ABC system (import) | ATP [cytoplasm] + H2O [cytoplasm] + Melibiose [extracellular] -> ADP [cytoplasm] + H+ [cytoplasm] + Melibiose [cytoplasm] + phosphate [cytoplasm] | several | - | - | -
L-methionyl-L-alanine transport via ABC system | ATP [cytoplasm] + H2O [cytoplasm] + L-methionyl-L-alanine [extracellular] -> ADP [cytoplasm] + H+ [cytoplasm] + L-methionyl-L-alanine [cytoplasm] + phosphate [cytoplasm] | several | - | ERR2221323.contigs.RAST.CDS.1670 or ERR2221323.contigs.RAST.CDS.1672 or ERR2221323.contigs.RAST.CDS.1671 or ERR2221323.contigs.RAST.CDS.1696 or ERR2221323.contigs.RAST.CDS.304 or ERR2221323.contigs.RAST.CDS.1674 | -
D-methionine transport via ABC system | ATP [cytoplasm] + H2O [cytoplasm] + D-Methionine [extracellular] -> ADP [cytoplasm] + H+ [cytoplasm] + D-Methionine [cytoplasm] + phosphate [cytoplasm] | several | - | (ERR2221323.contigs.RAST.CDS.740 or ERR2221323.contigs.RAST.CDS.749) and (ERR2221323.contigs.RAST.CDS.751 or ERR2221323.contigs.RAST.CDS.739) and unknown gene | -
L-methionine S-oxide transport via ABC system | ATP [cytoplasm] + H2O [cytoplasm] + L-Methionine Sulfoxide [extracellular] -> ADP [cytoplasm] + H+ [cytoplasm] + L-Methionine Sulfoxide [cytoplasm] + phosphate [cytoplasm] | several | - | unknown gene and (ERR2221323.contigs.RAST.CDS.749 or ERR2221323.contigs.RAST.CDS.740) and (ERR2221323.contigs.RAST.CDS.751 or ERR2221323.contigs.RAST.CDS.739) | -
L-methionine R-oxide transport via ABC system | ATP [cytoplasm] + H2O [cytoplasm] + L-methionine-R-sulfoxide [extracellular] -> ADP [cytoplasm] + H+ [cytoplasm] + L-methionine-R-sulfoxide [cytoplasm] + phosphate [cytoplasm] | several | - | unknown gene and (ERR2221323.contigs.RAST.CDS.751 or ERR2221323.contigs.RAST.CDS.739) and (ERR2221323.contigs.RAST.CDS.740 or ERR2221323.contigs.RAST.CDS.749) | -
L-methionine transport via ABC system | ATP [cytoplasm] + H2O [cytoplasm] + L-methionine [extracellular] -> ADP [cytoplasm] + H+ [cytoplasm] + L-methionine [cytoplasm] + phosphate [cytoplasm] | several | - | unknown gene and (ERR2221323.contigs.RAST.CDS.749 or ERR2221323.contigs.RAST.CDS.740) and (ERR2221323.contigs.RAST.CDS.751 or ERR2221323.contigs.RAST.CDS.739) | -
Menaquinone secretion (menaquinone 7) | Menaquinone 7 [extracellular] -> Menaquinone 7 [cytoplasm] | several | - | - | -
Menaquinone Secretion/ Uptake (Menaquinone 8) | Menaquinone 8 [cytoplasm] <-> Menaquinone 8 [extracellular] | several | - | - | -
mannitol transport via PEP:Pyr PTS | D-Mannitol [extracellular] + Phosphoenolpyruvate [cytoplasm] -> D-Mannitol 1-phosphate [cytoplasm] + Pyruvate [cytoplasm] | several | - | unknown gene and ERR2221323.contigs.RAST.CDS.1611 and ERR2221323.contigs.RAST.CDS.1611 and ERR2221323.contigs.RAST.CDS.1610 and ERR2221323.contigs.RAST.CDS.338 | -
manganese transport in via proton symport | H+ [extracellular] + Mn2+ [extracellular] -> H+ [cytoplasm] + Mn2+ [cytoplasm] | several | - | ERR2221323.contigs.RAST.CDS.1938 | -
Nicotinic acid transport by proton symport reversible | H+ [cytoplasm] + Nicotinate [cytoplasm] <-> H+ [extracellular] + Nicotinate [extracellular] | several | - | - | -
sodium transport out via proton antiport | H+ [extracellular] + Sodium [cytoplasm] -> H+ [cytoplasm] + Sodium [extracellular] | several | - | ERR2221323.contigs.RAST.CDS.1622 or ERR2221323.contigs.RAST.CDS.977 or ERR2221323.contigs.RAST.CDS.218 or ((ERR2221323.contigs.RAST.CDS.977 or ERR2221323.contigs.RAST.CDS.1622 or ERR2221323.contigs.RAST.CDS.218) and ERR2221323.contigs.RAST.CDS.923) | -
Transport of Ammonium ion | Ammonium [extracellular] <-> Ammonium [cytoplasm] | several | 3.2.1.18 | - | -
O2 transport in via diffusion | O2 [extracellular] -> O2 [cytoplasm] | several | - | - | -
Lead (Pb+2) ABC transporter | ATP [cytoplasm] + H2O [cytoplasm] + Lead [cytoplasm] -> ADP [cytoplasm] + H+ [cytoplasm] + Lead [extracellular] + phosphate [cytoplasm] | several | - | ERR2221323.contigs.RAST.CDS.136 or ERR2221323.contigs.RAST.CDS.1633 | -
L-phenylalanine reversible transport via proton symport | H+ [extracellular] + L-phenylalanine [extracellular] <-> H+ [cytoplasm] + L-phenylalanine [cytoplasm] | several | - | - | -
phosphate transport via ABC system | ATP [cytoplasm] + H2O [cytoplasm] + phosphate [extracellular] -> ADP [cytoplasm] + H+ [cytoplasm] + 2 phosphate [cytoplasm] | several | 3.6.3.27 | ERR2221323.contigs.RAST.CDS.575 and (ERR2221323.contigs.RAST.CDS.574 or ERR2221323.contigs.RAST.CDS.573) and ERR2221323.contigs.RAST.CDS.577 and ERR2221323.contigs.RAST.CDS.576 | -
Pantothenate sodium symporter | Sodium [extracellular] + (R)-Pantothenate [extracellular] -> Sodium [cytoplasm] + (R)-Pantothenate [cytoplasm] | several | - | - | -
L-Proline Reversible Transport via Proton Symport | H+ [extracellular] + L-proline [extracellular] <-> H+ [cytoplasm] + L-proline [cytoplasm] | several | - | - | -
Putrescine-ABC transport | ATP [cytoplasm] + H2O [cytoplasm] + Putrescine [extracellular] -> ADP [cytoplasm] + H+ [cytoplasm] + phosphate [cytoplasm] + Putrescine [cytoplasm] | several | 3.6.3.31 | unknown gene and ERR2221323.contigs.RAST.CDS.767 and ERR2221323.contigs.RAST.CDS.766 and unknown genes and ERR2221323.contigs.RAST.CDS.765 and ERR2221323.contigs.RAST.CDS.768 | -
Pyridoxal transport via ECF transporter | ATP [cytoplasm] + H2O [cytoplasm] + Pyridoxal [extracellular] -> ADP [cytoplasm] + H+ [cytoplasm] + phosphate [cytoplasm] + Pyridoxal [cytoplasm] | several | - | - | -
Ubiquinone-8 uptake via ABC transporter | ATP [cytoplasm] + H2O [cytoplasm] + Ubiquinone-8 [extracellular] -> ADP [cytoplasm] + H+ [cytoplasm] + phosphate [cytoplasm] + Ubiquinone-8 [cytoplasm] | several | - | - | -
raffinose transport via ABC system (import) | ATP [cytoplasm] + H2O [cytoplasm] + Raffinose [extracellular] -> ADP [cytoplasm] + H+ [cytoplasm] + phosphate [cytoplasm] + Raffinose [cytoplasm] | several | - | - | -
riboflavin transport in via proton symport reversible | H+ [extracellular] + Riboflavin [extracellular] <-> H+ [cytoplasm] + Riboflavin [cytoplasm] | several | - | ERR2221323.contigs.RAST.CDS.917 | -
salicin transport via PEP:Pyr PTS | Phosphoenolpyruvate [cytoplasm] + Salicin [extracellular] -> Pyruvate [cytoplasm] + Salicin 6-phosphate [cytoplasm] | several | - | ERR2221323.contigs.RAST.CDS.338 and (ERR2221323.contigs.RAST.CDS.594 or ERR2221323.contigs.RAST.CDS.592 or ERR2221323.contigs.RAST.CDS.595) and (ERR2221323.contigs.RAST.CDS.594 or ERR2221323.contigs.RAST.CDS.595 or ERR2221323.contigs.RAST.CDS.592) and (ERR2221323.contigs.RAST.CDS.595 or ERR2221323.contigs.RAST.CDS.592 or ERR2221323.contigs.RAST.CDS.594) and unknown gene | -
D sorbitol transport via PEPPyr PTS | Phosphoenolpyruvate [cytoplasm] + D-glucitol [extracellular] -> Pyruvate [cytoplasm] + D-Sorbitol 6-phosphate [cytoplasm] | several | - | unknown gene and ERR2221323.contigs.RAST.CDS.321 and ERR2221323.contigs.RAST.CDS.322 and (ERR2221323.contigs.RAST.CDS.320 or ERR2221323.contigs.RAST.CDS.1485) and ERR2221323.contigs.RAST.CDS.338 | -
L-serine reversible transport via proton symport | H+ [extracellular] + L-serine [extracellular] <-> H+ [cytoplasm] + L-serine [cytoplasm] | several | - | ERR2221323.contigs.RAST.CDS.1323 or ERR2221323.contigs.RAST.CDS.550 | -
sulfate transport in via proton symport | H+ [extracellular] + sulfate [extracellular] <-> H+ [cytoplasm] + sulfate [cytoplasm] | several | - | - | -
spermidine transport via ABC system | ATP [cytoplasm] + H2O [cytoplasm] + Spermidine [extracellular] -> ADP [cytoplasm] + H+ [cytoplasm] + phosphate [cytoplasm] + Spermidine [cytoplasm] | several | 3.6.3.31 | unknown gene and ERR2221323.contigs.RAST.CDS.767 and ERR2221323.contigs.RAST.CDS.766 and unknown genes and ERR2221323.contigs.RAST.CDS.765 and ERR2221323.contigs.RAST.CDS.768 | -
stachyose transport via ABC system (import) | ATP [cytoplasm] + H2O [cytoplasm] + Stachyose [extracellular] -> ADP [cytoplasm] + H+ [cytoplasm] + phosphate [cytoplasm] + Stachyose [cytoplasm] | several | - | - | -
succinate transport via proton symport | H+ [extracellular] + Succinate [extracellular] <-> H+ [cytoplasm] + Succinate [cytoplasm] | several | - | - | -
sucrose transport via PEP:Pyr PTS | Phosphoenolpyruvate [cytoplasm] + Sucrose [extracellular] -> Pyruvate [cytoplasm] + Sucrose 6-phosphate [cytoplasm] | several | 2.7.1.69 | ERR2221323.contigs.RAST.CDS.10 and unknown gene and ERR2221323.contigs.RAST.CDS.10 and ERR2221323.contigs.RAST.CDS.338 | -
Thiamine Transport in via Proton Antiport | H+ [cytoplasm] + Thiamin [extracellular] <-> H+ [extracellular] + Thiamin [cytoplasm] | several | - | - | -
L-threonine reversible transport via proton symport | H+ [extracellular] + L-threonine [extracellular] <-> H+ [cytoplasm] + L-threonine [cytoplasm] | several | - | - | -
trehalose transport via PEP:Pyr PTS | Phosphoenolpyruvate [cytoplasm] + Trehalose [extracellular] -> Pyruvate [cytoplasm] + alpha,alpha-Trehalose 6-phosphate [cytoplasm] | several | 2.7.1.69 | unknown gene and ERR2221323.contigs.RAST.CDS.1002 and ERR2221323.contigs.RAST.CDS.338 and ERR2221323.contigs.RAST.CDS.1002 | -
L-tryptophan reversible transport via proton symport | H+ [extracellular] + L-tryptophan [extracellular] <-> H+ [cytoplasm] + L-tryptophan [cytoplasm] | several | - | - | -
L-tyrosine reversible transport via proton symport | H+ [extracellular] + L-tyrosine [extracellular] <-> H+ [cytoplasm] + L-tyrosine [cytoplasm] | several | - | - | -
uracil transport in via proton symport | H+ [extracellular] + uracil [extracellular] -> H+ [cytoplasm] + uracil [cytoplasm] | several | - | ERR2221323.contigs.RAST.CDS.1856 | -
Urea Transport via Facilitate Diffusion | Urea [extracellular] <-> Urea [cytoplasm] | several | - | - | -
L-valine reversible transport via proton symport | H+ [extracellular] + L-valine [extracellular] <-> H+ [cytoplasm] + L-valine [cytoplasm] | several | - | ERR2221323.contigs.RAST.CDS.1629 | -
xanthine transport in via proton symport | H+ [extracellular] + Xanthine [extracellular] <-> H+ [cytoplasm] + Xanthine [cytoplasm] | several | - | ERR2221323.contigs.RAST.CDS.1368 | -
zinc transport via ABC system | ATP [cytoplasm] + H2O [cytoplasm] + Zinc [extracellular] -> ADP [cytoplasm] + H+ [cytoplasm] + phosphate [cytoplasm] + Zinc [cytoplasm] | several | 3.6.3.5 | ERR2221323.contigs.RAST.CDS.620 and ERR2221323.contigs.RAST.CDS.619 and ERR2221323.contigs.RAST.CDS.618 | -
Major Facilitator (Mfs) Tcdb:2.A.18.6.3 | L-glutamate [extracellular] + Sodium [extracellular] -> L-glutamate [cytoplasm] + Sodium [cytoplasm] | several | - | ERR2221323.contigs.RAST.CDS.1488 | -
Major Facilitator(MFS) TCDB:2.A.1.14.6 | Chloride [extracellular] <-> Chloride [cytoplasm] | several | - | ERR2221323.contigs.RAST.CDS.305 | -
Copper transport via ABC system | ATP [cytoplasm] + Cu2+ [extracellular] + H2O [cytoplasm] -> ADP [cytoplasm] + Cu2+ [cytoplasm] + H+ [cytoplasm] + phosphate [cytoplasm] | several | 3.6.3.4 | ERR2221323.contigs.RAST.CDS.289 or ERR2221323.contigs.RAST.CDS.1633 or ERR2221323.contigs.RAST.CDS.136 | -
Copper export via ATPase | ATP [cytoplasm] + Cu2+ [cytoplasm] + H2O [cytoplasm] -> ADP [cytoplasm] + Cu2+ [extracellular] + H+ [cytoplasm] + phosphate [cytoplasm] | several | 3.6.3, 3.6.3.4 | ERR2221323.contigs.RAST.CDS.136 or ERR2221323.contigs.RAST.CDS.1633 or ERR2221323.contigs.RAST.CDS.289 | -
potassium transport via uniport reversible (facilitated diffusion) | potassium [extracellular] <-> potassium [cytoplasm] | several | - | - | -
potassium proton antiporter irreversible | H+ [extracellular] + potassium [cytoplasm] -> H+ [cytoplasm] + potassium [extracellular] | several | - | ERR2221323.contigs.RAST.CDS.810 or ERR2221323.contigs.RAST.CDS.809 | -
magnesium transport via ABC system | ATP [cytoplasm] + H2O [cytoplasm] + magnesium [extracellular] -> ADP [cytoplasm] + H+ [cytoplasm] + magnesium [cytoplasm] + phosphate [cytoplasm] | several | 3.6.3.2 | - | -
magnesium transport in/out via permease (no H+) | magnesium [cytoplasm] <-> magnesium [extracellular] | several | - | ERR2221323.contigs.RAST.CDS.1887 | -

Genes: ERR2221323.contigs.RAST.CDS.338, ERR2221323.contigs.RAST.CDS.189, ERR2221323.contigs.RAST.CDS.1670, ERR2221323.contigs.RAST.CDS.1672, ERR2221323.contigs.RAST.CDS.1671, ERR2221323.contigs.RAST.CDS.1674, ERR2221323.contigs.RAST.CDS.304, ERR2221323.contigs.RAST.CDS.1696, ERR2221323.contigs.RAST.CDS.592, ERR2221323.contigs.RAST.CDS.595, ERR2221323.contigs.RAST.CDS.594, ERR2221323.contigs.RAST.CDS.804, ERR2221323.contigs.RAST.CDS.136, ERR2221323.contigs.RAST.CDS.1633, ERR2221323.contigs.RAST.CDS.1949, ERR2221323.contigs.RAST.CDS.1887, ERR2221323.contigs.RAST.CDS.289, ERR2221323.contigs.RAST.CDS.1323, ERR2221323.contigs.RAST.CDS.550, ERR2221323.contigs.RAST.CDS.132, ERR2221323.contigs.RAST.CDS.1820, ERR2221323.contigs.RAST.CDS.935, ERR2221323.contigs.RAST.CDS.234, ERR2221323.contigs.RAST.CDS.236, ERR2221323.contigs.RAST.CDS.933, ERR2221323.contigs.RAST.CDS.235, ERR2221323.contigs.RAST.CDS.1071, ERR2221323.contigs.RAST.CDS.658, ERR2221323.contigs.RAST.CDS.1183, ERR2221323.contigs.RAST.CDS.1488, ERR2221323.contigs.RAST.CDS.673, ERR2221323.contigs.RAST.CDS.1296, ERR2221323.contigs.RAST.CDS.769, ERR2221323.contigs.RAST.CDS.1623, ERR2221323.contigs.RAST.CDS.422, ERR2221323.contigs.RAST.CDS.1629, ERR2221323.contigs.RAST.CDS.810, ERR2221323.contigs.RAST.CDS.809, ERR2221323.contigs.RAST.CDS.155, ERR2221323.contigs.RAST.CDS.787, ERR2221323.contigs.RAST.CDS.1754, ERR2221323.contigs.RAST.CDS.1753, ERR2221323.contigs.RAST.CDS.788, ERR2221323.contigs.RAST.CDS.789, ERR2221323.contigs.RAST.CDS.1752, ERR2221323.contigs.RAST.CDS.1690, ERR2221323.contigs.RAST.CDS.740, ERR2221323.contigs.RAST.CDS.749, ERR2221323.contigs.RAST.CDS.751, ERR2221323.contigs.RAST.CDS.739, ERR2221323.contigs.RAST.CDS.1611, ERR2221323.contigs.RAST.CDS.1610, ERR2221323.contigs.RAST.CDS.1938, ERR2221323.contigs.RAST.CDS.1622, ERR2221323.contigs.RAST.CDS.977, ERR2221323.contigs.RAST.CDS.218, ERR2221323.contigs.RAST.CDS.923, ERR2221323.contigs.RAST.CDS.575, ERR2221323.contigs.RAST.CDS.574, ERR2221323.contigs.RAST.CDS.573, ERR2221323.contigs.RAST.CDS.577, ERR2221323.contigs.RAST.CDS.576, ERR2221323.contigs.RAST.CDS.767, ERR2221323.contigs.RAST.CDS.766, ERR2221323.contigs.RAST.CDS.765, ERR2221323.contigs.RAST.CDS.768, ERR2221323.contigs.RAST.CDS.917, ERR2221323.contigs.RAST.CDS.321, ERR2221323.contigs.RAST.CDS.322, ERR2221323.contigs.RAST.CDS.320, ERR2221323.contigs.RAST.CDS.1485, ERR2221323.contigs.RAST.CDS.10, ERR2221323.contigs.RAST.CDS.1002, ERR2221323.contigs.RAST.CDS.1856, ERR2221323.contigs.RAST.CDS.1368, ERR2221323.contigs.RAST.CDS.620, ERR2221323.contigs.RAST.CDS.619, ERR2221323.contigs.RAST.CDS.618, ERR2221323.contigs.RAST.CDS.305

Subsystem: Transport, extracellular